Organism: Rattus norvegicus (translated from human by orthology)

Regulation collected from pathway and interaction resources:
- Phosphorylation at Thr64 by [this gene product] [HPRD, KEA, SIGNOR; PMID 10467162, 8943281]; [this gene product] [PhosphoSite, SIGNOR; PMID 10467162]
- Phosphorylation at Ser377 by [this gene product] [HPRD, KEA, SIGNOR; PMID 10467162, 15375078]; [this gene product] [PhosphoSite, SIGNOR; PMID 10467162]
- Phosphorylation at Thr504 by [this gene product] [PhosphoSite]
- Phosphorylation at Ser534 by [this gene product] [PhosphoSite, SIGNOR; PMID 10467162]
- Phosphorylation at Ser577 by [this gene product] [PhosphoSite]
- Phosphorylation at Ser579 by [this gene product] [HPRD, KEA; PMID 10792047, 8943281]; [this gene product] [PhosphoSite]
- Phosphorylation at Ser612 by [this gene product] [HPRD, KEA; PMID 10792047, 8943281]; [this gene product] [PhosphoSite]
- Phosphorylation at Thr778 by Pdpk1 [HPRD, KEA, PhosphoSite, SIGNOR, dbPTM, phosphoELM; PMID 10753910, 10792047, 18669648]; Pdk1 [KEA; PMID 10753910, 10792047]; Pdpk1 [SIGNOR; PMID 10753910]; [this gene product] [KEA, PhosphoSite; PMID 10753910]; [this gene product] [PhosphoSite]
- Phosphorylation at Ser920 by Cdk1 [KEA, PhosphoSite, REACH, SIGNOR, Sparser; PMID 17570479, 31981797]

Target: Pkn1
Identifier: Q63433
Protein name: Serine/threonine-protein kinase N1